Organism: Leptospira santarosai str. MOR084. Proteins placed by automatic annotation (unreviewed entries).

Sub-pathway: 3-deoxy-D-manno-octulosonate from D-ribulose 5-phosphate
Step 2 of 3: 3-deoxy-8-phosphooctulonate synthase (EC 2.5.1.55). Genes: kdsA (LEP1GSC179_1056, A0A0E2BJ67)
  D-arabinose 5-phosphate + phosphoenolpyruvate + H2O = 3-deoxy-alpha-D-manno-2-octulosonate-8-phosphate + phosphate [RHEA:14053]

Pathway: 3-deoxy-D-manno-octulosonate biosynthesis (carbohydrate biosynthesis) in Leptospira santarosai str. MOR084.
